Pathway: Bacterial secretion system - Bombilactobacillus folatiphilus
KEGG pathway bfp03070
Organism: Bombilactobacillus folatiphilus (Prokaryotes > Bacteria > Bacilli > Bombilactobacillus)
The steps and any description are KEGG's general ones. This genome's genes are matched to them by orthology.
Only part of this genome's gene assignments is listed here.
Class: Environmental Information Processing > Membrane transport

Genes:
secA (MOO45_05700): preprotein translocase subunit SecA [K03070; EC 7.4.2.8]
secE (MOO45_01600): preprotein translocase subunit SecE [K03073]
secG (MOO45_05510): preprotein translocase subunit SecG [K03075]
secY (MOO45_01415): preprotein translocase subunit SecY [K03076]
ffh (MOO45_05130): signal recognition particle protein [K03106; EC 3.6.5.4]
ftsY (MOO45_05140): fused signal recognition particle receptor [K03110]
yajC (MOO45_01845): preprotein translocase subunit YajC [K03210]
yidC (MOO45_00065): YidC/Oxa1 family membrane protein insertase [K03217]
yidC (MOO45_02560): YidC/Oxa1 family membrane protein insertase [K03217]
